L-methionine biosynthesis via de novo pathway in Pseudomonas arsenicoxydans

Class: Amino-acid biosynthesis. Proteins placed by automatic annotation (unreviewed entries).

Sub-pathway: L-homoserine from L-aspartate
Step 1 of 3: aspartate kinase (EC 2.7.2.4). Genes: CUN61_28400 (A0A4P6GPN4)
  L-aspartate + ATP = 4-phospho-L-aspartate + ADP [RHEA:23776]
Step 2 of 3: aspartate-semialdehyde dehydrogenase (EC 1.2.1.11). Genes: asd (CUN61_15340, A0A1H0KFP6)
  L-aspartate 4-semialdehyde + phosphate + NADP(+) = 4-phospho-L-aspartate + NADPH + H(+) [RHEA:24284]
Step 3 of 3: homoserine dehydrogenase (EC 1.1.1.3). Genes: CUN61_30995 (A0A1H0TEQ0)
  L-homoserine + NAD(+) = L-aspartate 4-semialdehyde + NADH + H(+) [RHEA:15757]

Sub-pathway: O-succinyl-L-homoserine from L-homoserine
Step 1 of 1: homoserine O-succinyltransferase (EC 2.3.1.46). Genes: metXS (CUN61_06975, A0A4P6FXM9)
  L-homoserine + succinyl-CoA = O-succinyl-L-homoserine + CoA [RHEA:22008]

Sub-pathway: L-homocysteine from O-succinyl-L-homoserine
Step 1 of 1. Genes: metZ (CUN61_15405, A0A4P6G548)
  O-succinyl-L-homoserine + hydrogen sulfide = L-homocysteine + succinate [RHEA:27826]

Sub-pathway: L-methionine from L-homocysteine (MetE route)
Step 1 of 1: 5-methyltetrahydropteroyltriglutamate--homocysteine S-methyltransferase (EC 2.1.1.14). Genes: metE (CUN61_29865, A0A4P6GE40)
  5-methyltetrahydropteroyltri-L-glutamate + L-homocysteine = tetrahydropteroyltri-L-glutamate + L-methionine [RHEA:21196]

Sub-pathway: L-methionine from L-homocysteine (MetH route)
Step 1 of 1: methionine synthase (EC 2.1.1.13). Genes: CUN61_21695 (A0A4P6G5P5)
  (6S)-5-methyl-5,6,7,8-tetrahydrofolate + L-homocysteine = (6S)-5,6,7,8-tetrahydrofolate + L-methionine [RHEA:11172]

Not placed at a step:
Other members. Genes: CUN61_18330 (A0A4P6G2Z1)
